A KEGG organism pathway
Organism: Moraxella ovis (Prokaryotes > Bacteria > other Gammaproteobacteria > Moraxella)
Projected from a reference pathway through KEGG orthologs, so not all of it need apply to this organism.

Reactions:
  O-1-Alk-1-enyl-2-acyl-sn-glycero-3-phosphoethanolamine => 1-(1-Alkenyl)-sn-glycero-3-phosphoethanolamine. O-1-Alk-1-enyl-2-acyl-sn-glycero-3-phosphoethanolamine + H2O <=> 1-(1-Alkenyl)-sn-glycero-3-phosphoethanolamine + Carboxylate (R07379, EC 3.1.1.4). Catalysed by phospholipase A1/A2: MOVS_07520.
  1-Radyl-2-acyl-sn-glycero-3-phosphocholine => 1-Organyl-2-lyso-sn-glycero-3-phosphocholine. 1-Radyl-2-acyl-sn-glycero-3-phosphocholine + H2O <=> 1-Organyl-2-lyso-sn-glycero-3-phosphocholine + Carboxylate (R07387, EC 3.1.1.4). Catalysed by phospholipase A1/A2: MOVS_07520.

The pathway described above: Ether lipid metabolism - Moraxella ovis
KEGG pathway moi00565
Class: Metabolism > Lipid metabolism
